A KEGG organism pathway
Organism: Alpha proteobacterium HIMB5 (Prokaryotes > Bacteria > Alphaproteobacteria > unclassified Pelagibacteraceae)
Projected from a reference pathway through KEGG orthologs, so not all of it need apply to this organism.
Only part of this genome's gene assignments is listed here.

Interactions and regulation (reference wiring, genes placed by orthology)
- Key: -> activation, -| inhibition, => induced expression, =| repressed expression, --- binding, -+- dissociation, ..> indirect effect, -/- lost interaction, ... state change.
- beta-Lactam antibiotics -| the complex of HIMB5_00000660 [acrB] + HIMB5_00000670 [acrA] + HIMB5_00002320 [tolC]
- beta-Lactam antibiotics -> HIMB5_00000450 [ampG] (indirect effect)
- HIMB5_00000450 [ampG] -> HIMB5_00006290 [nagZ] (indirect effect)

Genes
- HIMB5_00006290: beta-N-acetylhexosaminidase [K01207; EC 3.2.1.52]
- HIMB5_00000670: RND family efflux transporter, MFP subunit [K03585]
- HIMB5_00000450: MFS transporter [K08218]
- HIMB5_00002320: type I secretion outer membrane protein, TolC family [K12340]
- HIMB5_00000660: integral membrane protein, AcrB\/AcrD\/AcrF family [K18138]

This pathway is beta-Lactam resistance - Alpha proteobacterium HIMB5.
KEGG pathway apm01501
Class: Human Diseases > Drug resistance: antimicrobial
